A KEGG organism pathway
Organism: Nocardioides dongxiaopingii (Prokaryotes > Bacteria > Actinomycetota > Nocardioides)
Projected from a reference pathway through KEGG orthologs, so not all of it need apply to this organism.

## Reaction sequence 1
1) L-Aspartate => 4-Phospho-L-aspartate. ATP + L-Aspartate <=> ADP + 4-Phospho-L-aspartate (R00480, EC 2.7.2.4). Catalysed by aspartate kinase: FE634_01810.
2) 4-Phospho-L-aspartate => L-Aspartate 4-semialdehyde. L-Aspartate 4-semialdehyde + Orthophosphate + NADP+ <=> 4-Phospho-L-aspartate + NADPH + H+ (R02291, EC 1.2.1.11). Catalysed by aspartate-semialdehyde dehydrogenase: FE634_01815.
3) L-Aspartate 4-semialdehyde <=> L-Homoserine. L-Homoserine + NAD+ <=> L-Aspartate 4-semialdehyde + NADH + H+ (R01773, EC 1.1.1.3). Catalysed by homoserine dehydrogenase: FE634_09065. Alternatively: L-Homoserine + NADP+ <=> L-Aspartate 4-semialdehyde + NADPH + H+ (R01775, EC 1.1.1.3). Catalysed by homoserine dehydrogenase: FE634_09065.
4) L-Homoserine => O-Phospho-L-homoserine. ATP + L-Homoserine <=> ADP + O-Phospho-L-homoserine (R01771, EC 2.7.1.39). Catalysed by homoserine kinase: FE634_09075; homoserine kinase type II: FE634_10635.
5) O-Phospho-L-homoserine => L-Threonine. O-Phospho-L-homoserine + H2O <=> L-Threonine + Orthophosphate (R01466, EC 4.2.3.1). Catalysed by threonine synthase: FE634_09070, FE634_17655.

## Reaction sequence 2
1) 3-Phospho-D-glycerate <=> 3-Phosphonooxypyruvate. 3-Phospho-D-glycerate + NAD+ <=> 3-Phosphonooxypyruvate + NADH + H+ (R01513, EC 1.1.1.95). Catalysed by D-3-phosphoglycerate dehydrogenase / 2-oxoglutarate reductase: FE634_15160, serA (FE634_17445).
2) 3-Phosphonooxypyruvate <=> O-Phospho-L-serine. O-Phospho-L-serine + 2-Oxoglutarate <=> 3-Phosphonooxypyruvate + L-Glutamate (R04173, EC 2.6.1.52). Catalysed by phosphoserine aminotransferase: FE634_16805.
3) O-Phospho-L-serine => L-Serine. O-Phospho-L-serine + H2O <=> L-Serine + Orthophosphate (R00582, EC 3.1.3.3). Catalysed by phosphoserine phosphatase: serB (FE634_10060).

## Reaction sequence 3
1) Glycine + Lipoylprotein <=> [Protein]-S8-aminomethyldihydrolipoyllysine + CO2 (R03425, EC 1.4.4.2). Catalysed by glycine cleavage system P protein (glycine dehydrogenase): gcvP (FE634_10765).
2) [Protein]-S8-aminomethyldihydrolipoyllysine + Tetrahydrofolate <=> Dihydrolipoylprotein + 5,10-Methylenetetrahydrofolate + Ammonia (R04125, EC 2.1.2.10). Catalysed by glycine cleavage system T protein (aminomethyltransferase): gcvT (FE634_12975).
3) Dihydrolipoylprotein => Lipoylprotein. Dihydrolipoylprotein + NAD+ <=> Lipoylprotein + NADH + H+ (R03815, EC 1.8.1.4). Catalysed by dihydrolipoyl dehydrogenase: lpdA (FE634_06940), lpdA (FE634_12990).
4) From the substrate of step 2: Glycine + Tetrahydrofolate => Ammonia + 5,10-Methylenetetrahydrofolate. Glycine + Tetrahydrofolate + NAD+ <=> 5,10-Methylenetetrahydrofolate + Ammonia + CO2 + NADH + H+ (R01221, EC 1.4.1.27). Catalysed by glycine cleavage system P protein (glycine dehydrogenase): gcvP; dihydrolipoyl dehydrogenase: lpdA; glycine cleavage system T protein (aminomethyltransferase): gcvT; glycine cleavage system H protein: gcvH (FE634_10795).

## Further reactions
  Glycine <=> L-Serine. 5,10-Methylenetetrahydrofolate + Glycine + H2O <=> Tetrahydrofolate + L-Serine (R00945, EC 2.1.2.1). Catalysed by glycine hydroxymethyltransferase: FE634_12730.
  L-Serine => Pyruvate. L-Serine <=> Pyruvate + Ammonia (R00220, EC 4.3.1.19). Catalysed by threonine dehydratase: FE634_05875, ilvA (FE634_06995).
  L-Serine + L-Homocysteine => L-Cystathionine. L-Serine + L-Homocysteine <=> L-Cystathionine + H2O (R01290, EC 4.2.1.22). Catalysed by cystathionine beta-synthase: FE634_05770.
  Betaine aldehyde => Betaine. Betaine aldehyde + NAD+ + H2O <=> Betaine + NADH + 2 H+ (R02565, EC 1.2.1.8). Catalysed by betaine-aldehyde dehydrogenase: FE634_11775, FE634_14385.
  Betaine aldehyde => Betaine. Betaine aldehyde + NADP+ + H2O <=> Betaine + NADPH + 2 H+ (R02566, EC 1.2.1.8). Catalysed by betaine-aldehyde dehydrogenase: FE634_11775, FE634_14385.
  L-Threonine <=> Glycine. L-Threonine <=> Glycine + Acetaldehyde (R00751, EC 4.1.2.48). Catalysed by threonine aldolase: FE634_13755.
  Glycine => Glyoxylate. Glycine + H2O + Oxygen <=> Glyoxylate + Ammonia + Hydrogen peroxide (R00366, EC 1.4.3.3). Catalysed by D-amino-acid oxidase: FE634_09210.
  Glycine <=> L-Allothreonine. L-Allothreonine <=> Glycine + Acetaldehyde (R06171, EC 4.1.2.48). Catalysed by threonine aldolase: FE634_13755.
  L-Threonine => 2-Oxobutanoate. L-Threonine <=> 2-Oxobutanoate + Ammonia (R00996, EC 4.3.1.19). Catalysed by threonine dehydratase: FE634_05875, ilvA.
  L-Serine => L-Cysteine. L-Serine + Hydrogen sulfide <=> L-Cysteine + H2O (R00891, EC 4.2.1.22). Catalysed by cystathionine beta-synthase: FE634_05770.
  L-Serine => L-Tryptophan. L-Serine + Indoleglycerol phosphate <=> L-Tryptophan + D-Glyceraldehyde 3-phosphate + H2O (R02722, EC 4.2.1.20). Catalysed by tryptophan synthase alpha chain: FE634_08610; tryptophan synthase beta chain: trpB (FE634_08605); tryptophan synthase beta chain: FE634_00270.
  D-Glycerate => 2-Phospho-D-glycerate. D-Glycerate + ATP <=> 2-Phospho-D-glycerate + ADP (R08572, EC 2.7.1.165). Catalysed by glycerate 2-kinase: FE634_07075, FE634_14025.
  2-Phospho-D-glycerate <=> 3-Phospho-D-glycerate (R01518, EC 5.4.2.11). Catalysed by 2,3-bisphosphoglycerate-dependent phosphoglycerate mutase: FE634_17820; 2,3-bisphosphoglycerate-dependent phosphoglycerate mutase: FE634_21305, FE634_00970.

The pathway described above: Glycine, serine and threonine metabolism - Nocardioides dongxiaopingii
KEGG pathway noo00260
Class: Metabolism > Amino acid metabolism

Serine is derived from 3-phospho-D-glycerate, an intermediate of glycolysis, and glycine is derived from serine. Threonine is an essential amino acid, which animals cannot synthesize. In bacteria and plants, threonine is derived from aspartate.

## Modules complete in this genome
  Serine biosynthesis, glycerate-3P => serine (M00020)
  Threonine biosynthesis, aspartate => homoserine => threonine (M00018)
  Glycine cleavage system (M00621)
